Glutathione metabolism in unclassified Lachnospiraceae (metagenomic species pangenome msp_1149)
Subsystem of Gut microbiome atlas model msp_1149, a genome-scale metabolic model of unclassified Lachnospiraceae (metagenomic species pangenome msp_1149). It holds 6 reactions.
The model file names no subsystems; reactions are grouped by the subsystem or pathway that their identifiers have in BiGG, VMH, KEGG or MetaCyc, so a group may be only a fragment of its pathway.

1. Isocitrate:NADP+ oxidoreductase (decarboxylating) (rxn00198), EC 1.1.1.42
   NADP + Isocitrate -> NADPH + CO2 + 2-Oxoglutarate  (cytosol)

2. Glutathione:hydrogen-peroxide oxidoreductase (rxn00205), EC 1.11.1.9
   H2O2 + 2 GSH -> 2 H2O + Oxidized glutathione  (cytosol)

3. glutathione hydralase (periplasmic) (rxn00350), EC 2.3.2.2, 3.4.11.4
   H2O + GSH <-> L-Glutamate + Cys-Gly  (cytosol)

4. membrane alanyl aminopeptidase (rxn00650), EC 3.4.11.2, 3.4.11.1, 3.4.11.23, 3.4.13.3
   H2O + Cys-Gly <-> Glycine + L-Cysteine  (cytosol)

5. 2'-deoxyribonucleoside-diphosphate:tryparedoxin-disulfide (rxn12053), EC 1.17.4.1
   H2O + 2'-Deoxyribonucleoside diphosphate + Tryparedoxin disulfide -> 2 H+ + Ribonucleoside diphosphate + Tryparedoxin  (cytosol)

6. 2'-deoxyribonucleoside-diphosphate:trypanothione-disulfide (rxn12054), EC 1.17.4.1
   TSH + Ribonucleoside diphosphate -> H2O + TSST + 2'-Deoxyribonucleoside diphosphate  (cytosol)